Citrate cycle (TCA cycle) - Corynebacterium uberis
KEGG pathway cuw00020
Organism: Corynebacterium uberis (Prokaryotes > Bacteria > Actinomycetota > Corynebacterium)
Genes are placed on KEGG's reference pathway by orthology. The organism may not use every step.
Only part of this genome's gene assignments is listed here.
Class: Metabolism > Carbohydrate metabolism

[Citrate cycle, second carbon oxidation, 2-oxoglutarate => oxaloacetate (module M00011, complete in this genome)]
(1) 2-Oxoglutarate + Enzyme N6-(lipoyl)lysine => [Dihydrolipoyllysine-residue succinyltransferase] S-succinyldihydrolipoyllysine. 2-Oxoglutarate + Thiamin diphosphate <=> 3-Carboxy-1-hydroxypropyl-ThPP + CO2 (R00621, EC 1.2.4.2). Catalysed by multifunctional 2-oxoglutarate metabolism enzyme: LH390_04380. Then: 3-Carboxy-1-hydroxypropyl-ThPP + Enzyme N6-(lipoyl)lysine <=> [Dihydrolipoyllysine-residue succinyltransferase] S-succinyldihydrolipoyllysine + Thiamin diphosphate (R03316, EC 1.2.4.2). Catalysed by multifunctional 2-oxoglutarate metabolism enzyme: LH390_04380. Alternatively: 2-Oxoglutarate + Enzyme N6-(lipoyl)lysine <=> [Dihydrolipoyllysine-residue succinyltransferase] S-succinyldihydrolipoyllysine + CO2 (R01700, EC 1.2.4.2). Catalysed by multifunctional 2-oxoglutarate metabolism enzyme: LH390_04380.
(2) [Dihydrolipoyllysine-residue succinyltransferase] S-succinyldihydrolipoyllysine <=> Succinyl-CoA + Enzyme N6-(dihydrolipoyl)lysine. Succinyl-CoA + Enzyme N6-(dihydrolipoyl)lysine <=> CoA + [Dihydrolipoyllysine-residue succinyltransferase] S-succinyldihydrolipoyllysine (R02570, EC 2.3.1.61). Catalysed by multifunctional 2-oxoglutarate metabolism enzyme: LH390_04380.
(3) Enzyme N6-(dihydrolipoyl)lysine <=> Enzyme N6-(lipoyl)lysine. Enzyme N6-(dihydrolipoyl)lysine + NAD+ <=> Enzyme N6-(lipoyl)lysine + NADH + H+ (R07618, EC 1.8.1.4). Catalysed by dihydrolipoyl dehydrogenase: lpdA (LH390_01130).
(4) Succinyl-CoA <=> Succinate. Succinyl-CoA + Acetate <=> Acetyl-CoA + Succinate (R10343, EC 2.8.3.18). Catalysed by succinyl-CoA:acetate CoA-transferase: LH390_09480.
(5) Succinate <=> Fumarate. Quinone + Succinate <=> Hydroquinone + Fumarate (R02164, EC 1.3.5.1). Catalysed by succinate dehydrogenase flavoprotein subunit: LH390_01145; succinate dehydrogenase iron-sulfur subunit: LH390_01150.
(6) Fumarate <=> (S)-Malate. (S)-Malate <=> Fumarate + H2O (R01082, EC 4.2.1.2). Catalysed by fumarate hydratase, class II: LH390_03940.
(7) (S)-Malate => Oxaloacetate. (S)-Malate + NAD+ <=> Oxaloacetate + NADH + H+ (R00342, EC 1.1.1.37). Catalysed by malate dehydrogenase: LH390_08595. Alternatively: (S)-Malate + Quinone <=> Oxaloacetate + Hydroquinone (R00361, EC 1.1.5.4). Catalysed by malate dehydrogenase (quinone): mqo (LH390_06970).

[Citrate cycle, first carbon oxidation, oxaloacetate => 2-oxoglutarate (module M00010, complete in this genome)]
(1) Oxaloacetate + Acetyl-CoA <=> Citrate. Citrate + CoA <=> Acetyl-CoA + H2O + Oxaloacetate (R00351, EC 2.3.3.1, 2.3.3.5). Catalysed by citrate synthase: LH390_03175; 2-methylcitrate synthase: LH390_02640.
(2) Citrate <=> Isocitrate. Citrate <=> cis-Aconitate + H2O (R01325, EC 4.2.1.3). Catalysed by aconitate hydratase: can (LH390_05955). Then: Isocitrate <=> cis-Aconitate + H2O (R01900, EC 4.2.1.3). Catalysed by aconitate hydratase: can. Alternatively: Citrate <=> Isocitrate (R01324, EC 4.2.1.3). Catalysed by aconitate hydratase: can.
(3) Isocitrate => 2-Oxoglutarate. Isocitrate + NADP+ <=> Oxalosuccinate + NADPH + H+ (R01899, EC 1.1.1.42). Catalysed by isocitrate dehydrogenase: LH390_02510. Then: Oxalosuccinate <=> 2-Oxoglutarate + CO2 (R00268, EC 1.1.1.42). Catalysed by isocitrate dehydrogenase: LH390_02510. Alternatively: Isocitrate + NADP+ <=> 2-Oxoglutarate + CO2 + NADPH + H+ (R00267, EC 1.1.1.42). Catalysed by isocitrate dehydrogenase: LH390_02510.

[Pyruvate oxidation, pyruvate => acetyl-CoA (module M00307, complete in this genome)]
(1) Pyruvate + Thiamin diphosphate => 2-(alpha-Hydroxyethyl)thiamine diphosphate. Pyruvate + Thiamin diphosphate <=> 2-(alpha-Hydroxyethyl)thiamine diphosphate + CO2 (R00014, EC 1.2.4.1). Catalysed by pyruvate dehydrogenase E1 component: aceE (LH390_07990).
(2) 2-(alpha-Hydroxyethyl)thiamine diphosphate + Enzyme N6-(lipoyl)lysine <=> [Dihydrolipoyllysine-residue acetyltransferase] S-acetyldihydrolipoyllysine + Thiamin diphosphate (R03270, EC 1.2.4.1). Catalysed by pyruvate dehydrogenase E1 component: aceE.
(3) [Dihydrolipoyllysine-residue acetyltransferase] S-acetyldihydrolipoyllysine <=> Acetyl-CoA + Enzyme N6-(dihydrolipoyl)lysine. Acetyl-CoA + Enzyme N6-(dihydrolipoyl)lysine <=> CoA + [Dihydrolipoyllysine-residue acetyltransferase] S-acetyldihydrolipoyllysine (R02569, EC 2.3.1.12). Catalysed by pyruvate dehydrogenase E2 component (dihydrolipoyllysine-residue acetyltransferase): sucB (LH390_07815).
* Alternative to steps 1-3: Pyruvate => Acetyl-CoA. Pyruvate + CoA + NAD+ <=> Acetyl-CoA + CO2 + NADH + H+ (R00209, EC 1.2.1.104). Catalysed by pyruvate dehydrogenase E1 component: aceE; dihydrolipoyl dehydrogenase: lpdA; pyruvate dehydrogenase E2 component (dihydrolipoyllysine-residue acetyltransferase): sucB.
(4) Enzyme N6-(dihydrolipoyl)lysine <=> Enzyme N6-(lipoyl)lysine. Reaction R07618 (lpdA), as in step 3 of module M00011.

[Further reactions]
* Oxaloacetate => Phosphoenolpyruvate. GTP + Oxaloacetate <=> GDP + Phosphoenolpyruvate + CO2 (R00431, EC 4.1.1.32). Catalysed by phosphoenolpyruvate carboxykinase (GTP): LH390_10770.
* Oxaloacetate => Phosphoenolpyruvate. ITP + Oxaloacetate <=> IDP + Phosphoenolpyruvate + CO2 (R00726, EC 4.1.1.32). Catalysed by phosphoenolpyruvate carboxykinase (GTP): LH390_10770.
* Pyruvate => Oxaloacetate. ATP + Pyruvate + HCO3- <=> ADP + Orthophosphate + Oxaloacetate (R00344, EC 6.4.1.1). Catalysed by pyruvate carboxylase: LH390_02645.

[Modules complete in this genome]
* Citrate cycle, first carbon oxidation, oxaloacetate => 2-oxoglutarate (M00010)
* Citrate cycle, second carbon oxidation, 2-oxoglutarate => oxaloacetate (M00011)
* Gluconeogenesis, oxaloacetate => fructose-6P (M00003)
* Pyruvate oxidation, pyruvate => acetyl-CoA (M00307)
* Methylcitrate cycle (M00982)
